A KEGG organism pathway
Organism: Kibdelosporangium phytohabitans (Prokaryotes > Bacteria > Actinomycetota > Kibdelosporangium)
Genes are placed on KEGG's reference pathway by orthology. The organism may not use every step.

Reaction sequence 1:
1) 5-Phospho-alpha-D-ribose 1-diphosphate + L-Glutamine => 5-Phosphoribosylamine. 5-Phosphoribosylamine + Diphosphate + L-Glutamate <=> L-Glutamine + 5-Phospho-alpha-D-ribose 1-diphosphate + H2O (R01072, EC 2.4.2.14). Catalysed by amidophosphoribosyltransferase: AOZ06_51630.
2) 5-Phosphoribosylamine => 5'-Phosphoribosylglycinamide. ATP + 5-Phosphoribosylamine + Glycine <=> ADP + Orthophosphate + 5'-Phosphoribosylglycinamide (R04144, EC 6.3.4.13). Catalysed by phosphoribosylamine---glycine ligase: AOZ06_51855.
3) 5'-Phosphoribosylglycinamide => 5'-Phosphoribosyl-N-formylglycinamide. 10-Formyltetrahydrofolate + 5'-Phosphoribosylglycinamide <=> Tetrahydrofolate + 5'-Phosphoribosyl-N-formylglycinamide (R04325, EC 2.1.2.2). Catalysed by phosphoribosylglycinamide formyltransferase 1: AOZ06_49090.
4) 5'-Phosphoribosyl-N-formylglycinamide => 2-(Formamido)-N1-(5'-phosphoribosyl)acetamidine. ATP + 5'-Phosphoribosyl-N-formylglycinamide + L-Glutamine + H2O <=> ADP + Orthophosphate + 2-(Formamido)-N1-(5'-phosphoribosyl)acetamidine + L-Glutamate (R04463, EC 6.3.5.3). Catalysed by phosphoribosylformylglycinamidine synthase subunit PurS: AOZ06_51695; phosphoribosylformylglycinamidine synthase subunit PurQ / glutaminase: AOZ06_51700; phosphoribosylformylglycinamidine synthase subunit PurL: AOZ06_51705.
5) 2-(Formamido)-N1-(5'-phosphoribosyl)acetamidine => Aminoimidazole ribotide. ATP + 2-(Formamido)-N1-(5'-phosphoribosyl)acetamidine <=> ADP + Orthophosphate + Aminoimidazole ribotide (R04208, EC 6.3.3.1). Catalysed by phosphoribosylformylglycinamidine cyclo-ligase: AOZ06_32305, AOZ06_51625.
6) Aminoimidazole ribotide => 5-Carboxyamino-1-(5-phospho-D-ribosyl)imidazole. ATP + Aminoimidazole ribotide + HCO3- <=> ADP + Orthophosphate + 5-Carboxyamino-1-(5-phospho-D-ribosyl)imidazole (R07404, EC 6.3.4.18). Catalysed by 5-(carboxyamino)imidazole ribonucleotide synthase: AOZ06_48275.
7) 5-Carboxyamino-1-(5-phospho-D-ribosyl)imidazole <=> 1-(5-Phospho-D-ribosyl)-5-amino-4-imidazolecarboxylate (R07405, EC 5.4.99.18). Catalysed by 5-(carboxyamino)imidazole ribonucleotide mutase: AOZ06_48270.
8) 1-(5-Phospho-D-ribosyl)-5-amino-4-imidazolecarboxylate <=> 1-(5'-Phosphoribosyl)-5-amino-4-(N-succinocarboxamide)-imidazole. ATP + 1-(5-Phospho-D-ribosyl)-5-amino-4-imidazolecarboxylate + L-Aspartate <=> ADP + Orthophosphate + 1-(5'-Phosphoribosyl)-5-amino-4-(N-succinocarboxamide)-imidazole (R04591, EC 6.3.2.6). Catalysed by phosphoribosylaminoimidazole-succinocarboxamide synthase: AOZ06_51735.
9) 1-(5'-Phosphoribosyl)-5-amino-4-(N-succinocarboxamide)-imidazole <=> 1-(5'-Phosphoribosyl)-5-amino-4-imidazolecarboxamide. 1-(5'-Phosphoribosyl)-5-amino-4-(N-succinocarboxamide)-imidazole <=> Fumarate + 1-(5'-Phosphoribosyl)-5-amino-4-imidazolecarboxamide (R04559, EC 4.3.2.2). Catalysed by adenylosuccinate lyase: AOZ06_51775.
10) 1-(5'-Phosphoribosyl)-5-amino-4-imidazolecarboxamide => 1-(5'-Phosphoribosyl)-5-formamido-4-imidazolecarboxamide. 10-Formyltetrahydrofolate + 1-(5'-Phosphoribosyl)-5-amino-4-imidazolecarboxamide <=> Tetrahydrofolate + 1-(5'-Phosphoribosyl)-5-formamido-4-imidazolecarboxamide (R04560, EC 2.1.2.3). Catalysed by phosphoribosylaminoimidazolecarboxamide formyltransferase / IMP cyclohydrolase: purH (AOZ06_49085).
11) 1-(5'-Phosphoribosyl)-5-formamido-4-imidazolecarboxamide <=> IMP. IMP + H2O <=> 1-(5'-Phosphoribosyl)-5-formamido-4-imidazolecarboxamide (R01127, EC 3.5.4.10). Catalysed by phosphoribosylaminoimidazolecarboxamide formyltransferase / IMP cyclohydrolase: purH.

Reaction sequence 2:
1) Xanthine => Urate. Xanthine + NAD+ + H2O <=> Urate + NADH + H+ (R02103, EC 1.17.1.4). Catalysed by xanthine dehydrogenase YagR molybdenum-binding subunit: AOZ06_21525, AOZ06_22905; xanthine dehydrogenase YagS FAD-binding subunit: AOZ06_21520, AOZ06_22910; xanthine dehydrogenase YagT iron-sulfur-binding subunit: AOZ06_22915.
2) Urate => 5-Hydroxyisourate. Urate + Oxygen + H2O <=> 5-Hydroxyisourate + Hydrogen peroxide (R02106, EC 1.7.3.3). Catalysed by urate oxidase: AOZ06_19875.
3) 5-Hydroxyisourate => 5-Hydroxy-2-oxo-4-ureido-2,5-dihydro-1H-imidazole-5-carboxylate. 5-Hydroxyisourate + H2O <=> 5-Hydroxy-2-oxo-4-ureido-2,5-dihydro-1H-imidazole-5-carboxylate (R06601, EC 3.5.2.17). Catalysed by 5-hydroxyisourate hydrolase: AOZ06_19880.
4) 5-Hydroxy-2-oxo-4-ureido-2,5-dihydro-1H-imidazole-5-carboxylate => (S)-Allantoin. 5-Hydroxy-2-oxo-4-ureido-2,5-dihydro-1H-imidazole-5-carboxylate <=> (S)-Allantoin + CO2 (R06604, EC 4.1.1.97). Catalysed by 2-oxo-4-hydroxy-4-carboxy-5-ureidoimidazoline decarboxylase: AOZ06_19885, AOZ06_44840.
5) (S)-Allantoin <=> Allantoate. (S)-Allantoin + H2O <=> Allantoate (R02425, EC 3.5.2.5). Catalysed by allantoinase: AOZ06_44835.
6) Allantoate <=> Urea. Allantoate + H2O <=> (S)-Ureidoglycolate + Urea (R02422, EC 3.5.3.4). Catalysed by allantoicase: AOZ06_19840, AOZ06_44830.

Reaction sequence 3 (genes listed for only part of it):
1) AMP => IMP. Reaction R00181. No gene is listed for this step.
2) IMP => Inosine. IMP + H2O <=> Inosine + Orthophosphate (R01126, EC 3.1.3.5). Catalysed by 5'-nucleotidase: AOZ06_18495, AOZ06_39855; 5'-nucleotidase: AOZ06_02980; 5'/3'-nucleotidase: AOZ06_25015.
3) From the substrate of step 1: AMP => Adenosine. AMP + H2O <=> Adenosine + Orthophosphate (R00183, EC 3.1.3.5). Catalysed by 5'-nucleotidase: AOZ06_18495, AOZ06_39855; 5'-nucleotidase: AOZ06_02980; 5'/3'-nucleotidase: AOZ06_25015.
4) Adenosine => Inosine. Adenosine + H2O <=> Inosine + Ammonia (R01560, EC 3.5.4.4). Catalysed by adenosine deaminase: AOZ06_42235, AOZ06_48720; purine-nucleoside/S-methyl-5'-thioadenosine phosphorylase / adenosine deaminase: AOZ06_43690.
5) Inosine <=> Hypoxanthine. Inosine + Orthophosphate <=> Hypoxanthine + alpha-D-Ribose 1-phosphate (R01863, EC 2.4.2.1). Catalysed by purine-nucleoside phosphorylase: AOZ06_48585; purine-nucleoside/S-methyl-5'-thioadenosine phosphorylase / adenosine deaminase: AOZ06_43690.
6) Hypoxanthine => Xanthine. Hypoxanthine + NAD+ + H2O <=> Xanthine + NADH + H+ (R01768, EC 1.17.1.4). Catalysed by xanthine dehydrogenase YagR molybdenum-binding subunit: AOZ06_21525, AOZ06_22905; xanthine dehydrogenase YagS FAD-binding subunit: AOZ06_21520, AOZ06_22910; xanthine dehydrogenase YagT iron-sulfur-binding subunit: AOZ06_22915.
7) Xanthine => Urate. Reaction R02103 (AOZ06_21525, AOZ06_22905, AOZ06_21520, AOZ06_22910, AOZ06_22915), as in step 1 of reaction sequence 2.

Reaction sequence 4:
1) IMP => Xanthosine 5'-phosphate. IMP + NAD+ + H2O <=> Xanthosine 5'-phosphate + NADH + H+ (R01130, EC 1.1.1.205). Catalysed by IMP dehydrogenase: AOZ06_41765, AOZ06_49255, AOZ06_49260.
2) Xanthosine 5'-phosphate => GMP. ATP + Xanthosine 5'-phosphate + Ammonia <=> AMP + Diphosphate + GMP (R01230, EC 6.3.5.2). Catalysed by GMP synthase (glutamine-hydrolysing): guaA (AOZ06_49210). Alternatively: ATP + Xanthosine 5'-phosphate + L-Glutamine + H2O <=> AMP + Diphosphate + GMP + L-Glutamate (R01231, EC 6.3.5.2). Catalysed by GMP synthase (glutamine-hydrolysing): guaA.
3) GMP <=> GDP. ATP + GMP <=> ADP + GDP (R00332, EC 2.7.4.8). Catalysed by guanylate kinase: AOZ06_36675.
4) GDP <=> GTP. ATP + GDP <=> ADP + GTP (R00330, EC 2.7.4.6). Catalysed by nucleoside-diphosphate kinase: AOZ06_11615.

Reaction sequence 5:
1) IMP => N6-(1,2-Dicarboxyethyl)-AMP. GTP + IMP + L-Aspartate <=> GDP + Orthophosphate + N6-(1,2-Dicarboxyethyl)-AMP (R01135, EC 6.3.4.4). Catalysed by adenylosuccinate synthase: AOZ06_51905.
2) N6-(1,2-Dicarboxyethyl)-AMP => AMP. N6-(1,2-Dicarboxyethyl)-AMP <=> Fumarate + AMP (R01083, EC 4.3.2.2). Catalysed by adenylosuccinate lyase: AOZ06_51775.
3) AMP <=> ADP. ATP + AMP <=> 2 ADP (R00127, EC 2.7.4.3). Catalysed by adenylate kinase: AOZ06_49650.
4) ADP <=> ATP. ATP + NDP <=> ADP + Nucleoside triphosphate (R00331, EC 2.7.4.6). Catalysed by nucleoside-diphosphate kinase: AOZ06_11615.

Reaction sequence 6:
1) ADP => dADP. dADP + Thioredoxin disulfide + H2O <=> Thioredoxin + ADP (R02017, EC 1.17.4.1). Catalysed by ribonucleoside-diphosphate reductase alpha chain: AOZ06_13695, AOZ06_14180; ribonucleoside-diphosphate reductase beta chain: AOZ06_03015, AOZ06_13700.
2) dADP <=> dATP. ATP + dADP <=> ADP + dATP (R01137, EC 2.7.4.6). Catalysed by nucleoside-diphosphate kinase: AOZ06_11615.
3) New starting compound: GDP => dGDP. dGDP + Thioredoxin disulfide + H2O <=> GDP + Thioredoxin (R02019, EC 1.17.4.1). Catalysed by ribonucleoside-diphosphate reductase alpha chain: AOZ06_13695, AOZ06_14180; ribonucleoside-diphosphate reductase beta chain: AOZ06_03015, AOZ06_13700.
4) dGDP <=> dGTP. ATP + dGDP <=> ADP + dGTP (R01857, EC 2.7.4.6). Catalysed by nucleoside-diphosphate kinase: AOZ06_11615.
5) New starting compound: CDP => dCDP. dCDP + Thioredoxin disulfide + H2O <=> Thioredoxin + CDP (R02024, EC 1.17.4.1). Catalysed by ribonucleoside-diphosphate reductase alpha chain: AOZ06_13695, AOZ06_14180; ribonucleoside-diphosphate reductase beta chain: AOZ06_03015, AOZ06_13700.
6) dCDP => dCTP. ATP + dCDP <=> ADP + dCTP (R02326, EC 2.7.4.6). Catalysed by nucleoside-diphosphate kinase: AOZ06_11615.
7) New starting compound: UDP => dUDP. dUDP + Thioredoxin disulfide + H2O <=> Thioredoxin + UDP (R02018, EC 1.17.4.1). Catalysed by ribonucleoside-diphosphate reductase alpha chain: AOZ06_13695, AOZ06_14180; ribonucleoside-diphosphate reductase beta chain: AOZ06_03015, AOZ06_13700.
8) dUDP => dUTP. ATP + dUDP <=> ADP + dUTP (R02331, EC 2.7.4.6). Catalysed by nucleoside-diphosphate kinase: AOZ06_11615.

Reaction sequence 7:
1) GMP => Guanosine. GMP + H2O <=> Guanosine + Orthophosphate (R01227, EC 3.1.3.5). Catalysed by 5'-nucleotidase: AOZ06_18495, AOZ06_39855; 5'-nucleotidase: AOZ06_02980; 5'/3'-nucleotidase: AOZ06_25015.
2) Guanosine <=> Guanine. Guanosine + Orthophosphate <=> Guanine + alpha-D-Ribose 1-phosphate (R02147, EC 2.4.2.1). Catalysed by purine-nucleoside phosphorylase: AOZ06_48585; purine-nucleoside/S-methyl-5'-thioadenosine phosphorylase / adenosine deaminase: AOZ06_43690.
3) Guanine => Xanthine. Guanine + H2O <=> Xanthine + Ammonia (R01676, EC 3.5.4.3). Catalysed by guanine deaminase: AOZ06_19855.
4) Xanthine => Urate. Reaction R02103 (AOZ06_21525, AOZ06_22905, AOZ06_21520, AOZ06_22910, AOZ06_22915), as in step 1 of reaction sequence 2.

Further reactions:
* D-Ribose 5-phosphate => 5-Phospho-alpha-D-ribose 1-diphosphate. ATP + D-Ribose 5-phosphate <=> AMP + 5-Phospho-alpha-D-ribose 1-diphosphate (R01049, EC 2.7.6.1). Catalysed by ribose-phosphate pyrophosphokinase: AOZ06_05815.
* 1-(5'-Phosphoribosyl)-5-amino-4-imidazolecarboxamide <=> 5-Amino-4-imidazolecarboxyamide. 1-(5'-Phosphoribosyl)-5-amino-4-imidazolecarboxamide + Diphosphate <=> 5-Amino-4-imidazolecarboxyamide + 5-Phospho-alpha-D-ribose 1-diphosphate (R04378, EC 2.4.2.7). Catalysed by adenine phosphoribosyltransferase: AOZ06_36995, AOZ06_38305.
* Hypoxanthine => IMP. IMP + Diphosphate <=> Hypoxanthine + 5-Phospho-alpha-D-ribose 1-diphosphate (R01132, EC 2.4.2.8). Catalysed by hypoxanthine phosphoribosyltransferase: AOZ06_02185.
* Adenine <=> Deoxyadenosine. Deoxyadenosine + Orthophosphate <=> Adenine + 2-Deoxy-D-ribose 1-phosphate (R02557, EC 2.4.2.1). Catalysed by purine-nucleoside phosphorylase: AOZ06_48585.
* dAMP <=> dADP. ATP + dAMP <=> ADP + dADP (R01547, EC 2.7.4.3). Catalysed by adenylate kinase: AOZ06_49650.
* dAMP <=> Deoxyadenosine. dAMP + H2O <=> Deoxyadenosine + Orthophosphate (R02088, EC 3.1.3.5). Catalysed by 5'-nucleotidase: AOZ06_18495, AOZ06_39855; 5'-nucleotidase: AOZ06_02980; 5'/3'-nucleotidase: AOZ06_25015.
* Deoxyadenosine => Deoxyinosine. Deoxyadenosine + H2O <=> Deoxyinosine + Ammonia (R02556, EC 3.5.4.4). Catalysed by adenosine deaminase: AOZ06_42235, AOZ06_48720.
* Deoxyinosine <=> Hypoxanthine. Deoxyinosine + Orthophosphate <=> Hypoxanthine + 2-Deoxy-D-ribose 1-phosphate (R02748, EC 2.4.2.1). Catalysed by purine-nucleoside phosphorylase: AOZ06_48585.
* AMP <=> Adenine. AMP + Diphosphate <=> Adenine + 5-Phospho-alpha-D-ribose 1-diphosphate (R00190, EC 2.4.2.7). Catalysed by adenine phosphoribosyltransferase: AOZ06_36995, AOZ06_38305.
* Adenosine <=> AMP. ATP + Adenosine <=> ADP + AMP (R00185, EC 2.7.1.20). Catalysed by adenosine kinase: AOZ06_13450, AOZ06_26475.
* Adenosine <=> Adenine. Adenosine + Orthophosphate <=> Adenine + alpha-D-Ribose 1-phosphate (R01561, EC 2.4.2.1). Catalysed by purine-nucleoside phosphorylase: AOZ06_48585; purine-nucleoside/S-methyl-5'-thioadenosine phosphorylase / adenosine deaminase: AOZ06_43690.
* Xanthine => Xanthosine 5'-phosphate. Xanthosine 5'-phosphate + Diphosphate <=> Xanthine + 5-Phospho-alpha-D-ribose 1-diphosphate (R02142, EC 2.4.2.8). Catalysed by hypoxanthine phosphoribosyltransferase: AOZ06_02185.
* Xanthosine 5'-phosphate => Xanthosine. Xanthosine 5'-phosphate + H2O <=> Xanthosine + Orthophosphate (R02719, EC 3.1.3.5). Catalysed by 5'-nucleotidase: AOZ06_18495, AOZ06_39855; 5'-nucleotidase: AOZ06_02980; 5'/3'-nucleotidase: AOZ06_25015.
* Xanthosine <=> Xanthine. Xanthosine + Orthophosphate <=> Xanthine + alpha-D-Ribose 1-phosphate (R02297, EC 2.4.2.1). Catalysed by purine-nucleoside phosphorylase: AOZ06_48585.
* Urea => HCO3- + Ammonia. Urea + 2 H2O <=> HCO3- + 2 Ammonia (R13420, EC 3.5.1.5). Catalysed by urease subunit alpha: ureC (AOZ06_03305); urease subunit beta: AOZ06_03300; urease subunit gamma: AOZ06_03295.
* ADP => P1,P4-Bis(5'-adenosyl)tetraphosphate. ADP + ATP <=> Orthophosphate + P1,P4-Bis(5'-adenosyl)tetraphosphate (R00126, EC 2.7.7.53). Catalysed by ATP adenylyltransferase: AOZ06_37140.
* ATP => 3',5'-Cyclic AMP. ATP <=> 3',5'-Cyclic AMP + Diphosphate (R00089, EC 4.6.1.1). Catalysed by adenylate cyclase: AOZ06_46130; adenylate cyclase, class 2: AOZ06_40000.
* 3',5'-Cyclic AMP => AMP. 3',5'-Cyclic AMP + H2O <=> AMP (R00191, EC 3.1.4.53). Catalysed by 3',5'-cyclic-AMP phosphodiesterase: AOZ06_10015.
* Guanine => GMP. GMP + Diphosphate <=> Guanine + 5-Phospho-alpha-D-ribose 1-diphosphate (R01229, EC 2.4.2.8). Catalysed by hypoxanthine phosphoribosyltransferase: AOZ06_02185.
* dGTP => dGMP. dGTP + H2O <=> dGMP + Diphosphate (R01855, EC 3.6.1.-). Catalysed by XTP/dITP diphosphohydrolase: AOZ06_09805, AOZ06_40195.
* dGMP <=> Deoxyguanosine. dGMP + H2O <=> Deoxyguanosine + Orthophosphate (R01968, EC 3.1.3.5). Catalysed by 5'-nucleotidase: AOZ06_18495, AOZ06_39855; 5'-nucleotidase: AOZ06_02980; 5'/3'-nucleotidase: AOZ06_25015.
* dGMP <=> dGDP. ATP + dGMP <=> ADP + dGDP (R02090, EC 2.7.4.8). Catalysed by guanylate kinase: AOZ06_36675.
* N6-Succino-2-amino-2'-deoxyadenylate => dZMP. N6-Succino-2-amino-2'-deoxyadenylate <=> dZMP + Fumarate (R12851, EC 4.3.2.2). Catalysed by adenylosuccinate lyase: AOZ06_51775.
* dZMP => dZDP. dZMP + ATP <=> dZDP + ADP (R12852, EC 2.7.4.8). Catalysed by guanylate kinase: AOZ06_36675.
* dZDP => dZTP. dZDP + ATP <=> dZTP + ADP (R12853, EC 2.7.4.6). Catalysed by nucleoside-diphosphate kinase: AOZ06_11615.
* Deoxyguanosine <=> Guanine. Deoxyguanosine + Orthophosphate <=> Guanine + 2-Deoxy-D-ribose 1-phosphate (R01969, EC 2.4.2.1). Catalysed by purine-nucleoside phosphorylase: AOZ06_48585.
* dGTP => Deoxyguanosine. dGTP + H2O <=> Deoxyguanosine + Triphosphate (R01856, EC 3.1.5.1). Catalysed by dGTPase: AOZ06_12190, AOZ06_20685.
* GTP => Guanosine 3'-diphosphate 5'-triphosphate. ATP + GTP <=> AMP + Guanosine 3'-diphosphate 5'-triphosphate (R00429, EC 2.7.6.5). Catalysed by GTP diphosphokinase / guanosine-3',5'-bis(diphosphate) 3'-diphosphatase: AOZ06_36990.
* Guanosine 3'-diphosphate 5'-triphosphate <=> Guanosine 3',5'-bis(diphosphate). Guanosine 3'-diphosphate 5'-triphosphate + H2O <=> Guanosine 3',5'-bis(diphosphate) + Orthophosphate (R03409, EC 3.6.1.11, 3.6.1.40). Catalysed by exopolyphosphatase / guanosine-5'-triphosphate,3'-diphosphate pyrophosphatase: AOZ06_05985, AOZ06_23565, AOZ06_50570.
* Guanosine 3',5'-bis(diphosphate) <=> GDP. Guanosine 3',5'-bis(diphosphate) + H2O <=> GDP + Diphosphate (R00336, EC 3.1.7.2). Catalysed by GTP diphosphokinase / guanosine-3',5'-bis(diphosphate) 3'-diphosphatase: AOZ06_36990.
* GTP => 3',5'-Cyclic GMP. GTP <=> 3',5'-Cyclic GMP + Diphosphate (R00434, EC 4.6.1.1). Catalysed by adenylate cyclase: AOZ06_46130; adenylate cyclase, class 2: AOZ06_40000.
* IDP <=> ITP. ATP + IDP <=> ADP + ITP (R00722, EC 2.7.4.6). Catalysed by nucleoside-diphosphate kinase: AOZ06_11615.
* ITP => IMP. ITP + H2O <=> IMP + Diphosphate (R00720, EC 3.6.1.66). Catalysed by XTP/dITP diphosphohydrolase: AOZ06_09805, AOZ06_40195.
* XTP => Xanthosine 5'-phosphate. XTP + H2O <=> Xanthosine 5'-phosphate + Diphosphate (R02720, EC 3.6.1.66). Catalysed by XTP/dITP diphosphohydrolase: AOZ06_09805, AOZ06_40195.
* dIDP <=> dITP. ATP + dIDP <=> ADP + dITP (R03530, EC 2.7.4.6). Catalysed by nucleoside-diphosphate kinase: AOZ06_11615.
* dITP => 2'-Deoxyinosine 5'-phosphate. dITP + H2O <=> 2'-Deoxyinosine 5'-phosphate + Diphosphate (R03531, EC 3.6.1.66). Catalysed by XTP/dITP diphosphohydrolase: AOZ06_09805, AOZ06_40195.
* 3'-AMP => Adenosine. 3'-AMP + H2O <=> Adenosine + Orthophosphate (R01562, EC 3.1.3.6). Catalysed by 5'/3'-nucleotidase: AOZ06_25015.
* Guanosine 3'-phosphate => Guanosine. Guanosine 3'-phosphate + H2O <=> Guanosine + Orthophosphate (R02148, EC 3.1.3.6). Catalysed by 5'/3'-nucleotidase: AOZ06_25015.
* Sulfate => Adenylyl sulfate. ATP + Sulfate <=> Diphosphate + Adenylyl sulfate (R00529, EC 2.7.7.4). Catalysed by bifunctional enzyme CysN/CysC: AOZ06_40330; sulfate adenylyltransferase subunit 1: AOZ06_11940; sulfate adenylyltransferase subunit 2: AOZ06_11945, AOZ06_40325.
* Adenylyl sulfate => 3'-Phosphoadenylyl sulfate. ATP + Adenylyl sulfate <=> ADP + 3'-Phosphoadenylyl sulfate (R00509, EC 2.7.1.25). Catalysed by adenylylsulfate kinase: AOZ06_46650; bifunctional enzyme CysN/CysC: AOZ06_40330.
* Adenylyl sulfate => P1,P4-Bis(5'-adenosyl)tetraphosphate. Adenylyl sulfate + ATP <=> Sulfate + P1,P4-Bis(5'-adenosyl)tetraphosphate (R01618, EC 2.7.7.53). Catalysed by ATP adenylyltransferase: AOZ06_37140.

Compounds on the reference map, across all species:
ATP; ADP; CO2; Ammonia; AMP; GDP; Glycine; DNA; GTP; RNA; Glyoxylate; 3'-Phosphoadenylyl sulfate; Adenosine 3',5'-bisphosphate; Sulfate; L-Glutamine; ITP; Urea; IDP; D-Ribose 5-phosphate; 5-Phospho-alpha-D-ribose 1-diphosphate; IMP; dATP; GMP; Adenine; Carbamoyl phosphate; dADP; Oxalate; Adenosine; Adenylyl sulfate; Guanine; Hypoxanthine; dGTP; HCO3-; Inosine; ADP-ribose; Deoxyguanosine; dAMP; dGDP; dGMP; Urate; Xanthine; Guanosine; Allantoate; Deoxyadenosine; 3',5'-Cyclic AMP; (S)-Ureidoglycolate; alpha-D-Ribose 1-phosphate; Xanthosine 5'-phosphate; XTP; Oxalureate; 3',5'-Cyclic GMP; Guanosine 3',5'-bis(diphosphate); P1,P4-Bis(5'-adenosyl)tetraphosphate; P1,P4-Bis(5'-guanosyl) tetraphosphate; dIDP; dITP; 3'-AMP; Oxamate; Xanthosine; (S)-Ureidoglycine; (R)(-)-Allantoin; (S)-Allantoin; 2',3'-Cyclic AMP; N-Formiminoglycine; 5-Phosphoribosylamine; Aminoimidazole ribotide; Adenosine tetraphosphate; Inosine 5'-tetraphosphate; N6-(1,2-Dicarboxyethyl)-AMP; 5'-Phosphoribosylglycinamide; 5-Amino-4-imidazolecarboxyamide; 5'-Phosphoribosyl-N-formylglycinamide; P1,P4-Bis(5'-xanthosyl) tetraphosphate; Guanosine 3'-diphosphate 5'-triphosphate; 2-(Formamido)-N1-(5'-phosphoribosyl)acetamidine; 1-(5'-Phosphoribosyl)-5-amino-4-imidazolecarboxamide; 1-(5'-Phosphoribosyl)-5-formamido-4-imidazolecarboxamide; 1-(5-Phospho-D-ribosyl)-5-amino-4-imidazolecarboxylate; 1-(5'-Phosphoribosyl)-5-amino-4-(N-succinocarboxamide)-imidazole; 5-Aminoimidazole; Deoxyinosine; Urate-3-ribonucleoside; 5-Ureido-4-imidazole carboxylate; 5-Amino-4-imidazole carboxylate; Acetyl adenylate; Guanosine 3'-phosphate; 2',3'-Cyclic GMP; Imidazolone; 2'-Deoxyinosine 5'-phosphate; P1,P3-Bis(5'-adenosyl) triphosphate; 5'-Benzoylphosphoadenosine; 5'-Butyrylphosphoinosine; 5-Hydroxyisourate; 5-Hydroxy-2-oxo-4-ureido-2,5-dihydro-1H-imidazole-5-carboxylate; 5-Carboxyamino-1-(5-phospho-D-ribosyl)imidazole; N6-Succino-2-amino-2'-deoxyadenylate; dZMP; dZDP; dZTP; 8-Hydroxyadenine; 2,8-Dihydroxyadenine

This pathway is Purine metabolism - Kibdelosporangium phytohabitans.
KEGG pathway kphy00230
Class: Metabolism > Nucleotide metabolism

Modules complete in this genome:
* De novo purine biosynthesis, PRPP + glutamine => IMP (M00048)
* Adenine ribonucleotide biosynthesis, IMP => ADP,ATP (M00049)
* Guanine ribonucleotide biosynthesis, IMP => GDP,GTP (M00050)
* Deoxyribonucleotide biosynthesis, ADP/GDP/CDP/UDP => dATP/dGTP/dCTP/dUTP (M00053)
* PRPP biosynthesis, ribose-5P => PRPP (M00005)
* Purine degradation, xanthine => urea (M00546)
* Guanine ribonucleotide degradation, GMP => Urate (M00959)
* Adenine ribonucleotide degradation, AMP => Urate (M00958)

Related pathways:
* Pentose phosphate pathway; Arginine biosynthesis; Alanine, aspartate and glutamate metabolism; Glycine, serine and threonine metabolism; Histidine metabolism; Glyoxylate and dicarboxylate metabolism; Thiamine metabolism; Riboflavin metabolism; Folate biosynthesis
